Pathway: Mismatch repair - Mesorhizobium onobrychidis
KEGG pathway moh03430
Organism: Mesorhizobium onobrychidis (Prokaryotes > Bacteria > Alphaproteobacteria > Mesorhizobium)
Derived from the reference map by orthology, which does not show that the pathway is active here.
Class: Genetic Information Processing > Replication and repair

Genes:
  mutS (IHQ72_00710): DNA mismatch repair protein MutS [K03555]
  mutL (IHQ72_24860): DNA mismatch repair endonuclease MutL [K03572]
  IHQ72_17040: UvrD-helicase domain-containing protein [K03657; EC 5.6.2.4]
  IHQ72_25565: ATP-dependent helicase [K03657; EC 5.6.2.4]
  IHQ72_08705: exodeoxyribonuclease VII large subunit [K03601; EC 3.1.11.6]
  IHQ72_29310: exodeoxyribonuclease VII small subunit [K03602; EC 3.1.11.6]
  recJ (IHQ72_19610): single-stranded-DNA-specific exonuclease RecJ [K07462; EC 3.1.-.-]
  IHQ72_20310: single-stranded DNA-binding protein [K03111]
  dnaE (IHQ72_19770): DNA polymerase III subunit alpha [K02337; EC 2.7.7.7]
  IHQ72_00010: DNA polymerase III subunit beta [K02338; EC 2.7.7.7]
  IHQ72_00275: DNA polymerase III subunit gamma/tau [K02343; EC 2.7.7.7]
  IHQ72_03980: DNA polymerase III subunit delta [K02340; EC 2.7.7.7]
  IHQ72_21985: DNA polymerase III subunit delta' [K02341; EC 2.7.7.7]
  dnaQ (IHQ72_03910): DNA polymerase III subunit epsilon [K02342; EC 2.7.7.7]
  IHQ72_25765: DNA polymerase III subunit chi [K02339; EC 2.7.7.7]
  ligA (IHQ72_16935): NAD-dependent DNA ligase LigA [K01972; EC 6.5.1.2]
